# Chromatin organisation > post-translational histone modification > PRC1 bifunctional histone ubiquitination and methylation reader complex > core components > regulatory component EMF1

Organism: Fragaria vesca
Source: MapMan bin assignment (PLAZA 5.0)

Genes assigned to this bin (1):
- FvH4_2g35880

Identifier: 12.3.6.1.3
Parent bin: Chromatin organisation > post-translational histone modification > PRC1 bifunctional histone ubiquitination and methylation reader complex > core components
